A KEGG organism pathway
Organism: Saimiri boliviensis boliviensis (Bolivian squirrel monkey) (Eukaryotes > Animals > Mammals > Primates)
Genes are placed on KEGG's reference pathway by orthology. The organism may not use every step.

[Interactions and regulation (reference wiring, genes placed by orthology)]
  101052925 [TLR9] activates MYD88.
  TLR2/TLR4 activates MYD88.
  HGF activates MET.
  ITGAL/ITGB2 binds ICAM1.
  CD40LG binds CD40.

[Genes]
  TNF (101031357): tumor necrosis factor isoform X2 [K03156]
  CD40 (101037196): tumor necrosis factor receptor superfamily member 5 isoform X1 [K03160]
  CD40LG (101051030): CD40 ligand [K03161]
  CR1 (101048758): complement receptor type 1 [K04011]
  CR1L (104651759): complement component receptor 1-like protein isoform X1 [K04011]
  IL1B (101033664): interleukin-1 beta [K04519]
  LRP1 (101029552): prolow-density lipoprotein receptor-related protein 1 [K04550]
  THBS3 (101039744): thrombospondin-3 isoform X1 [K04659]
  COMP (101040437): cartilage oligomeric matrix protein [K04659]
  THBS2 (101043743): thrombospondin-2 [K04659]
  THBS4 (101046556): thrombospondin-4 [K04659]
  IFNG (101033464): interferon gamma [K04687]
  MYD88 (101052794): myeloid differentiation primary response protein MyD88 [K04729]
  MET (101038696): hepatocyte growth factor receptor isoform X2 [K05099; EC 2.7.10.1]
  IL6 (101034757): interleukin-6 [K05405]
  IL12A (101044358): interleukin-12 subunit alpha [K05406]
  CSF3 (101040223): granulocyte colony-stimulating factor isoform X2 [K05423]
  IL10 (101052580): interleukin-10 [K05443]
  HGF (101045517): hepatocyte growth factor isoform X1 [K05460]
  IL18 (101027404): interleukin-18 [K05482]
  ITGAL (101049788): integrin alpha-L [K05718]
  SDC1 (101050992): syndecan-1 [K06257]
  CD36 (101043591): platelet glycoprotein 4 [K06259]
  ITGB2 (101053620): integrin beta-2 [K06464]
  PECAM1 (101028485): platelet endothelial cell adhesion molecule [K06471]
  ICAM1 (101054438): intercellular adhesion molecule 1 [K06490]
  SELE (101048402): E-selectin [K06494]
  SELP (101049034): P-selectin [K06496]
  CD81 (101054480): LOW QUALITY PROTEIN: CD81 antigen [K06508]
  VCAM1 (101043977): vascular cell adhesion protein 1 [K06527]
  KLRB1 (101036953): killer cell lectin-like receptor subfamily B member 1 [K06543]
  ACKR1 (101050599): atypical chemokine receptor 1 [K06574]
  GYPA (101039474): glycophorin-A isoform X1 [K06575]
  GYPC (101049391): glycophorin-C [K06576]
  101046965: NKG2-D type II integral membrane protein [K06728]
  CXCL8 (101049298): interleukin-8 [K10030]
  TLR2 (101045472): toll-like receptor 2 [K10159]
  TLR4 (101043935): toll-like receptor 4 isoform X1 [K10160]
  101052925: toll-like receptor 9 isoform X3 [K10161]
  101031681: uncharacterized protein LOC101031681 [K10785]
  TGFB1 (101047980): transforming growth factor beta-1 isoform X2 [K13375]
  TGFB2 (101044624): transforming growth factor beta-2 isoform X2 [K13376]
  TGFB3 (101048819): transforming growth factor beta-3 isoform X1 [K13377]
  101034843: hemoglobin subunit alpha [K13822]
  101035149: hemoglobin subunit alpha [K13822]
  101036159: hemoglobin subunit beta [K13823]
  CCL2 (101052050): C-C motif chemokine 2 [K14624]
  SDC2 (101032460): syndecan-2 [K16336]
  THBS1 (101029602): thrombospondin-1 [K16857]

Name of this pathway: Malaria - Saimiri boliviensis boliviensis (Bolivian squirrel monkey)
KEGG pathway sbq05144
Class: Human Diseases > Infectious disease: parasitic
